Cationic antimicrobial peptide (CAMP) resistance - Kitasatospora setae
KEGG pathway ksk01503
Organism: Kitasatospora setae (Prokaryotes > Bacteria > Actinomycetota > Kitasatospora)
Projected from a reference pathway through KEGG orthologs, so not all of it need apply to this organism.
Class: Human Diseases > Drug resistance: antimicrobial

Genes
  KSE_24100: hypothetical protein [K01448; EC 3.5.1.28]
  KSE_16390: putative oxidoreductase [K03673; EC 1.8.4.15]
  KSE_39320: putative peptidyl-prolyl cis-trans isomerase cyclophilin type [K03767; EC 5.2.1.8]
  KSE_47200: putative peptidyl-prolyl cis-trans isomerase cyclophilin type [K03767; EC 5.2.1.8]
